# Phosphatidylinositol signaling system - Mirounga leonina (Southern elephant seal)
KEGG pathway mlx04070
Organism: Mirounga leonina (Southern elephant seal) (Eukaryotes > Animals > Mammals > Carnivora)
Genes are placed on KEGG's reference pathway by orthology. The organism may not use every step.
Class: Environmental Information Processing > Signal transduction

Reactions:
- 1D-myo-Inositol 3-phosphate => myo-Inositol. 1D-myo-Inositol 3-phosphate + H2O <=> myo-Inositol + Orthophosphate (R01187, EC 3.1.3.25). Catalysed by myo-inositol-1(or 4)-monophosphatase: IMPA1 (118014963), IMPA2 (118016461).
- myo-Inositol + CDP-diacylglycerol => 1-Phosphatidyl-D-myo-inositol. CDP-diacylglycerol + myo-Inositol <=> CMP + 1-Phosphatidyl-D-myo-inositol (R01802, EC 2.7.8.11). Catalysed by CDP-diacylglycerol--inositol 3-phosphatidyltransferase: CDIPT (117999620).
- 1-Phosphatidyl-D-myo-inositol => 1,2-Diacyl-sn-glycerol + Inositol 1-phosphate. 1-Phosphatidyl-D-myo-inositol + H2O <=> Inositol 1-phosphate + 1,2-Diacyl-sn-glycerol (R03332, EC 3.1.4.11). Catalysed by phosphatidylinositol phospholipase C, gamma-1: PLCG1 (118011488); phosphatidylinositol phospholipase C, delta: PLCD1 (118001874), PLCD4 (118012040), PLCD3 (118025159); phosphatidylinositol phospholipase C, beta: PLCB2 (118003092), PLCB4 (118011244), PLCB1 (118011247), PLCB3 (118015997); phosphatidylinositol phospholipase C, gamma-2: PLCG2 (118023528); phosphatidylinositol phospholipase C, epsilon: PLCE1 (118023942); phosphatidylinositol phospholipase C, zeta: PLCZ1 (118025471).
- Inositol 1-phosphate => myo-Inositol. Inositol 1-phosphate + H2O <=> myo-Inositol + Orthophosphate (R01185, EC 3.1.3.25). Catalysed by myo-inositol-1(or 4)-monophosphatase: IMPA1, IMPA2.
- 1,2-Diacyl-sn-glycerol => Phosphatidate. ATP + 1,2-Diacyl-sn-glycerol <=> ADP + Phosphatidate (R02240, EC 2.7.1.107). Catalysed by diacylglycerol kinase (ATP): DGKG (118006918), DGKA (118008735), DGKH (118009387), DGKK (118010460), DGKQ (118010813), DGKD (118011921), DGKZ (118015808), DGKB (118020817), DGKI (118021133), DGKE (118024721).
- Phosphatidate => CDP-diacylglycerol. CTP + Phosphatidate <=> Diphosphate + CDP-diacylglycerol (R01799, EC 2.7.7.41). Catalysed by phosphatidate cytidylyltransferase: CDS1 (118010373), CDS2 (118011267).
- 1-Phosphatidyl-D-myo-inositol => 1-Phosphatidyl-1D-myo-inositol 4-phosphate. ATP + 1-Phosphatidyl-D-myo-inositol <=> ADP + 1-Phosphatidyl-1D-myo-inositol 4-phosphate (R03361, EC 2.7.1.67). Catalysed by phosphatidylinositol 4-kinase A: PI4KA (117999815); phosphatidylinositol 4-kinase type 2: PI4K2B (118010652), PI4K2A (118024561); phosphatidylinositol 4-kinase B: PI4KB (118000339).
- 1-Phosphatidyl-1D-myo-inositol 4-phosphate => 1-Phosphatidyl-D-myo-inositol 4,5-bisphosphate. ATP + 1-Phosphatidyl-1D-myo-inositol 4-phosphate <=> ADP + 1-Phosphatidyl-D-myo-inositol 4,5-bisphosphate (R03469, EC 2.7.1.68). Catalysed by 1-phosphatidylinositol-4-phosphate 5-kinase: PIP5K1A (118000335), PIP5K1C (118005519), PIP5K1B (118026317).
- 1-Phosphatidyl-D-myo-inositol 4,5-bisphosphate => D-myo-Inositol 1,4,5-trisphosphate + 1,2-Diacyl-sn-glycerol. 1-Phosphatidyl-D-myo-inositol 4,5-bisphosphate + H2O <=> D-myo-Inositol 1,4,5-trisphosphate + 1,2-Diacyl-sn-glycerol (R03435, EC 3.1.4.11). Catalysed by phosphatidylinositol phospholipase C, gamma-1: PLCG1; phosphatidylinositol phospholipase C, delta: PLCD1, PLCD4, PLCD3; phosphatidylinositol phospholipase C, beta: PLCB2, PLCB4, PLCB1, PLCB3; phosphatidylinositol phospholipase C, gamma-2: PLCG2; phosphatidylinositol phospholipase C, epsilon: PLCE1; phosphatidylinositol phospholipase C, zeta: PLCZ1.
- D-myo-Inositol 1,4,5-trisphosphate => 1D-myo-Inositol 1,4-bisphosphate. D-myo-Inositol 1,4,5-trisphosphate + H2O <=> 1D-myo-Inositol 1,4-bisphosphate + Orthophosphate (R03394, EC 3.1.3.56). Catalysed by inositol polyphosphate 5-phosphatase INPP5A: INPP5A (117997970).
- 1D-myo-Inositol 1,4-bisphosphate => myo-Inositol 4-phosphate. 1D-myo-Inositol 1,3,4-trisphosphate + H2O <=> D-myo-Inositol 3,4-bisphosphate + Orthophosphate (R03427, EC 3.1.3.57). Catalysed by inositol polyphosphate 1-phosphatase: INPP1 (118012214).
- myo-Inositol 4-phosphate => myo-Inositol. myo-Inositol 4-phosphate + H2O <=> myo-Inositol + Orthophosphate (R01186, EC 3.1.3.25). Catalysed by myo-inositol-1(or 4)-monophosphatase: IMPA1, IMPA2.
- D-myo-Inositol 1,4,5-trisphosphate => 1D-myo-Inositol 1,3,4,5-tetrakisphosphate. ATP + D-myo-Inositol 1,4,5-trisphosphate <=> ADP + 1D-myo-Inositol 1,3,4,5-tetrakisphosphate (R03433, EC 2.7.1.127). Catalysed by 1D-myo-inositol-triphosphate 3-kinase: ITPKA (118003200), ITPKB (118013021), ITPKC (118022645).
- 1D-myo-Inositol 1,3,4,5-tetrakisphosphate => 1D-myo-Inositol 1,3,4-trisphosphate. 1D-myo-Inositol 1,3,4,5-tetrakisphosphate + H2O <=> 1D-myo-Inositol 1,3,4-trisphosphate + Orthophosphate (R03430, EC 3.1.3.56). Catalysed by inositol polyphosphate 5-phosphatase INPP5A: INPP5A.
- 1D-myo-Inositol 1,3,4-trisphosphate => D-myo-Inositol 3,4-bisphosphate. 1D-myo-Inositol 1,4-bisphosphate + H2O <=> myo-Inositol 4-phosphate + Orthophosphate (R03393, EC 3.1.3.57). Catalysed by inositol polyphosphate 1-phosphatase: INPP1.
- 1D-myo-Inositol 1,3,4-trisphosphate => 1D-myo-Inositol 1,3,4,6-tetrakisphosphate. ATP + 1D-myo-Inositol 1,3,4-trisphosphate <=> ADP + 1D-myo-Inositol 1,3,4,6-tetrakisphosphate (R03429, EC 2.7.1.159). Catalysed by inositol-1,3,4-trisphosphate 5/6-kinase / inositol-tetrakisphosphate 1-kinase: ITPK1 (118002511).
- 1D-myo-Inositol 1,3,4,6-tetrakisphosphate => 1D-myo-Inositol 1,3,4,5,6-pentakisphosphate. ATP + 1D-myo-Inositol 1,3,4,6-tetrakisphosphate <=> ADP + 1D-myo-Inositol 1,3,4,5,6-pentakisphosphate (R03478, EC 2.7.1.140). Catalysed by inositol-polyphosphate multikinase: 118019387, 118019865.
- 1D-myo-Inositol 1,3,4,5,6-pentakisphosphate => Phytic acid. Phytic acid + ADP <=> 1D-myo-Inositol 1,3,4,5,6-pentakisphosphate + ATP (R05202, EC 2.7.1.158). Catalysed by inositol-pentakisphosphate 2-kinase: IPPK (118026397).
- Phytic acid => 1-Diphosinositol pentakisphosphate. ATP + Phytic acid <=> ADP + 1-Diphosinositol pentakisphosphate (R05799, EC 2.7.4.24). Catalysed by inositol-hexakisphosphate/diphosphoinositol-pentakisphosphate 1-kinase: PPIP5K1 (118003251), PPIP5K2 (118017055).
- 1-Diphosinositol pentakisphosphate => 1D-myo-Inositol 1,5-bis(diphosphate) 2,3,4,6-tetrakisphosphate. ATP + 1-Diphosinositol pentakisphosphate <=> ADP + 1D-myo-Inositol 1,5-bis(diphosphate) 2,3,4,6-tetrakisphosphate (R10548, EC 2.7.4.21). Catalysed by inositol-hexakisphosphate 5-kinase: IP6K3 (118001327), IP6K1 (118005203), IP6K2 (118005767).
- Phytic acid => 5-PP-InsP5. ATP + Phytic acid <=> ADP + 5-PP-InsP5 (R09087, EC 2.7.4.21). Catalysed by inositol-hexakisphosphate 5-kinase: IP6K3, IP6K1, IP6K2.
- 5-PP-InsP5 => 1D-myo-Inositol 1,5-bis(diphosphate) 2,3,4,6-tetrakisphosphate. ATP + 5-PP-InsP5 <=> ADP + 1D-myo-Inositol 1,5-bis(diphosphate) 2,3,4,6-tetrakisphosphate (R08964, EC 2.7.4.24). Catalysed by inositol-hexakisphosphate/diphosphoinositol-pentakisphosphate 1-kinase: PPIP5K1, PPIP5K2.
- 1D-myo-Inositol 1,3,4-trisphosphate => D-myo-Inositol 1,3-bisphosphate. 1D-myo-Inositol 1,3,4-trisphosphate + H2O <=> D-myo-Inositol 1,3-bisphosphate + Orthophosphate (R10950, EC 3.1.3.66). Catalysed by inositol polyphosphate-4-phosphatase: INPP4A (118008223), INPP4B (118022290).
- D-myo-Inositol 1,3-bisphosphate => Inositol 1-phosphate. D-myo-Inositol 1,3-bisphosphate + H2O <=> Inositol 1-phosphate + Orthophosphate (R03330, EC 3.1.3.64). Catalysed by myotubularin: MTM1 (118015217).
- 1D-myo-Inositol 1,3,4,5-tetrakisphosphate => 1D-myo-Inositol 1,3,4,5,6-pentakisphosphate. ATP + 1D-myo-Inositol 1,3,4,5-tetrakisphosphate <=> ADP + 1D-myo-Inositol 1,3,4,5,6-pentakisphosphate (R10953, EC 2.7.1.151). Catalysed by inositol-polyphosphate multikinase: 118019387, 118019865.
- D-myo-Inositol 1,4,5-trisphosphate => 1D-myo-Inositol 1,4,5,6-tetrakisphosphate. ATP + D-myo-Inositol 1,4,5-trisphosphate <=> ADP + 1D-myo-Inositol 1,4,5,6-tetrakisphosphate (R05800, EC 2.7.1.151). Catalysed by inositol-polyphosphate multikinase: 118019387, 118019865.
- 1D-myo-Inositol 1,4,5,6-tetrakisphosphate => 1D-myo-Inositol 1,3,4,5,6-pentakisphosphate. ATP + 1D-myo-Inositol 1,4,5,6-tetrakisphosphate <=> ADP + 1D-myo-Inositol 1,3,4,5,6-pentakisphosphate (R05801, EC 2.7.1.151). Catalysed by inositol-polyphosphate multikinase: 118019387, 118019865.
- 1-Phosphatidyl-D-myo-inositol 4,5-bisphosphate => 1-Phosphatidyl-1D-myo-inositol 4-phosphate. 1-Phosphatidyl-D-myo-inositol 4,5-bisphosphate + H2O <=> 1-Phosphatidyl-1D-myo-inositol 4-phosphate + Orthophosphate (R04404, EC 3.1.3.36). Catalysed by inositol polyphosphate 5-phosphatase INPP5B/F: OCRL (118012852), INPP5B (118019661); inositol polyphosphate 5-phosphatase INPP5E: INPP5E (118017519); synaptojanin: 118001860, 118001977, SYNJ1 (118018826).
- 1-Phosphatidyl-1D-myo-inositol 4-phosphate => 1-Phosphatidyl-1D-myo-inositol 3,4-bisphosphate. ATP + 1-Phosphatidyl-1D-myo-inositol 4-phosphate <=> ADP + 1-Phosphatidyl-1D-myo-inositol 3,4-bisphosphate (R05795, EC 2.7.1.154). Catalysed by phosphatidylinositol-4-phosphate 3-kinase: PIK3C2A (118004232), PIK3C2B (118014159), PIK3C2G (118025609); phosphoinositide-3-kinase regulatory subunit alpha/beta/delta: PIK3R2 (118006042), PIK3R1 (118016863), PIK3R3 (118019468).
- 1-Phosphatidyl-1D-myo-inositol 3,4-bisphosphate => 1-Phosphatidyl-1D-myo-inositol 3-phosphate. D-myo-Inositol 3,4-bisphosphate + H2O <=> 1D-myo-Inositol 3-phosphate + Orthophosphate (R04372, EC 3.1.3.66). Catalysed by inositol polyphosphate-4-phosphatase: INPP4A, INPP4B.
- 1-Phosphatidyl-1D-myo-inositol 3-phosphate => 1-Phosphatidyl-D-myo-inositol. 1-Phosphatidyl-1D-myo-inositol 3-phosphate + H2O <=> 1-Phosphatidyl-D-myo-inositol + Orthophosphate (R03363, EC 3.1.3.64, 3.1.3.67). Catalysed by myotubularin: MTM1; phosphatidylinositol-3,4,5-trisphosphate 3-phosphatase and dual-specificity protein phosphatase PTEN: PTEN (118012969).
- 1-Phosphatidyl-D-myo-inositol => 1-Phosphatidyl-1D-myo-inositol 3-phosphate. ATP + 1-Phosphatidyl-D-myo-inositol <=> ADP + 1-Phosphatidyl-1D-myo-inositol 3-phosphate (R03362, EC 2.7.1.137, 2.7.1.154). Catalysed by phosphatidylinositol 3-kinase: PIK3C3 (118004647); phosphatidylinositol-4-phosphate 3-kinase: PIK3C2A, PIK3C2B, PIK3C2G; phosphoinositide-3-kinase regulatory subunit alpha/beta/delta: PIK3R2, PIK3R1, PIK3R3.
- 1-Phosphatidyl-1D-myo-inositol 3-phosphate => 1-Phosphatidyl-1D-myo-inositol 3,5-bisphosphate. ATP + 1-Phosphatidyl-1D-myo-inositol 3-phosphate <=> ADP + 1-Phosphatidyl-1D-myo-inositol 3,5-bisphosphate (R05802, EC 2.7.1.150). Catalysed by 1-phosphatidylinositol-3-phosphate 5-kinase: PIKFYVE (118012093).
- 1-Phosphatidyl-1D-myo-inositol 3,5-bisphosphate => 1-Phosphatidyl-1D-myo-inositol 5-phosphate. 1-Phosphatidyl-1D-myo-inositol 3,5-bisphosphate + H2O <=> 1-Phosphatidyl-1D-myo-inositol 5-phosphate + Orthophosphate (R10928, EC 3.1.3.95). Catalysed by myotubularin: MTM1; myotubularin-related protein 1/2: MTMR2 (118013426), MTMR1 (118015182); myotubularin-related protein 3/4: MTMR3 (118018638), MTMR4 (118024701); myotubularin-related protein 6/7/8: MTMR6 (118009575), MTMR7 (118009800), MTMR8 (118010256); myotubularin-related protein 14: MTMR14 (118005816).
- 1-Phosphatidyl-1D-myo-inositol 5-phosphate => 1-Phosphatidyl-D-myo-inositol 4,5-bisphosphate. ATP + 1-Phosphatidyl-1D-myo-inositol 5-phosphate <=> ADP + 1-Phosphatidyl-D-myo-inositol 4,5-bisphosphate (R05803, EC 2.7.1.149). Catalysed by 1-phosphatidylinositol-5-phosphate 4-kinase: 117998741, PIP4K2C (118008666), PIP4K2A (118021510), PIP4K2B (118024829).
- 1-Phosphatidyl-D-myo-inositol 4,5-bisphosphate => Phosphatidylinositol-3,4,5-trisphosphate. ATP + 1-Phosphatidyl-D-myo-inositol 4,5-bisphosphate <=> ADP + Phosphatidylinositol-3,4,5-trisphosphate (R04545, EC 2.7.1.153). Catalysed by phosphatidylinositol-4,5-bisphosphate 3-kinase catalytic subunit alpha/beta/delta: PIK3CB (118004424), PIK3CA (118006556), PIK3CD (118020028); phosphoinositide-3-kinase regulatory subunit alpha/beta/delta: PIK3R2, PIK3R1, PIK3R3.
- Phosphatidylinositol-3,4,5-trisphosphate => 1-Phosphatidyl-D-myo-inositol 4,5-bisphosphate. Phosphatidylinositol-3,4,5-trisphosphate + H2O <=> 1-Phosphatidyl-D-myo-inositol 4,5-bisphosphate + Orthophosphate (R04513, EC 3.1.3.67). Catalysed by phosphatidylinositol-3,4,5-trisphosphate 3-phosphatase and dual-specificity protein phosphatase PTEN: PTEN.
- 1-Phosphatidyl-D-myo-inositol 4,5-bisphosphate => 1-Phosphatidyl-1D-myo-inositol 5-phosphate. 1-Phosphatidyl-D-myo-inositol 4,5-bisphosphate + H2O <=> 1-Phosphatidyl-1D-myo-inositol 5-phosphate + Orthophosphate (R08981, EC 3.1.3.78). Catalysed by phosphatidylinositol-4,5-bisphosphate 4-phosphatase: PIP4P1 (118002964), PIP4P2 (118015002).
- Phosphatidylinositol-3,4,5-trisphosphate => 1-Phosphatidyl-1D-myo-inositol 3,4-bisphosphate. Phosphatidylinositol-3,4,5-trisphosphate + H2O <=> 1-Phosphatidyl-1D-myo-inositol 3,4-bisphosphate + Orthophosphate (R09827, EC 3.1.3.36, 3.1.3.86). Catalysed by inositol polyphosphate 5-phosphatase INPP5B/F: OCRL, INPP5B; phosphatidylinositol-3,4,5-trisphosphate 5-phosphatase 1: INPP5D (118011925); phosphatidylinositol-3,4,5-trisphosphate 5-phosphatase 2: INPPL1 (118003950); inositol polyphosphate 5-phosphatase INPP5E: INPP5E; synaptojanin: 118001860, 118001977, SYNJ1.
- 1-Phosphatidyl-1D-myo-inositol 3,4-bisphosphate => 1-Phosphatidyl-1D-myo-inositol 4-phosphate. 1-Phosphatidyl-1D-myo-inositol 3,4-bisphosphate + H2O <=> 1-Phosphatidyl-1D-myo-inositol 4-phosphate + Orthophosphate (R06875, EC 3.1.3.64). Catalysed by myotubularin: MTM1.
- 1-Phosphatidyl-1D-myo-inositol 4-phosphate => 1,2-Diacyl-sn-glycerol + 1D-myo-Inositol 1,4-bisphosphate. 1-Phosphatidyl-1D-myo-inositol 4-phosphate + H2O <=> 1D-myo-Inositol 1,4-bisphosphate + 1,2-Diacyl-sn-glycerol (R10952, EC 3.1.4.11). Catalysed by phosphatidylinositol phospholipase C, gamma-1: PLCG1; phosphatidylinositol phospholipase C, delta: PLCD1, PLCD4, PLCD3; phosphatidylinositol phospholipase C, beta: PLCB2, PLCB4, PLCB1, PLCB3; phosphatidylinositol phospholipase C, gamma-2: PLCG2; phosphatidylinositol phospholipase C, epsilon: PLCE1; phosphatidylinositol phospholipase C, zeta: PLCZ1.
- 1-Phosphatidyl-1D-myo-inositol 4-phosphate => 1-Phosphatidyl-D-myo-inositol. 1-Phosphatidyl-1D-myo-inositol 4-phosphate + H2O <=> 1-Phosphatidyl-D-myo-inositol + Orthophosphate (R11680, EC 3.1.3.-). Catalysed by phosphatidylinositol 4-phosphatase: SACM1L (118005874); phosphatidylinositol 4-phosphatase: INPP5F (118027084).
- 1-Phosphatidyl-D-myo-inositol => 1-Phosphatidyl-1D-myo-inositol 5-phosphate. ATP + 1-Phosphatidyl-D-myo-inositol <=> ADP + 1-Phosphatidyl-1D-myo-inositol 5-phosphate (R10951, EC 2.7.1.150). Catalysed by 1-phosphatidylinositol-3-phosphate 5-kinase: PIKFYVE.

Other genes on the map:
- CALM3 (117998176): calmodulin-3 [K02183]
- CALM1 (118002566): calmodulin-1 [K02183]
- CALML4 (118003137): LOW QUALITY PROTEIN: calmodulin-like protein 4 [K02183]
- CALM2 (118008161): calmodulin-2 [K02183]
- 118012486: calmodulin-like [K02183]
- 118016596: calmodulin-1-like [K02183]
- CALML6 (118019658): calmodulin-like protein 6 [K02183]
- 118020691: calmodulin-1-like [K02183]
- CALML3 (118021620): calmodulin-like protein 3 [K02183]
- 118021903: calmodulin-like [K02183]
- PRKCA (118024347): protein kinase C alpha type isoform X1 [K02677; EC 2.7.11.13]
- ITPR1 (118005236): inositol 1,4,5-trisphosphate receptor type 1 isoform X1 [K04958]
- ITPR2 (118025560): inositol 1,4,5-trisphosphate receptor type 2 isoform X1 [K04959]
- ITPR3 (118001326): inositol 1,4,5-trisphosphate receptor type 3 isoform X1 [K04960]
- BPNT2 (118014840): Golgi-resident adenosine 3',5'-bisphosphate 3'-phosphatase [K15759; EC 3.1.3.7]
- PRKCB (117999123): protein kinase C beta type isoform X1 [K19662; EC 2.7.11.13]
- PRKCG (117997993): protein kinase C gamma type [K19663; EC 2.7.11.13]
